Flavonoid biosynthesis in Beta vulgaris subsp. vulgaris

Class: Secondary metabolite biosynthesis. Proteins placed by automatic annotation (unreviewed entries).

Other members. Genes: BVRB_2g036880 (A0A0J8CV41), BVRB_2g036940 (A0A0J8D0B1)
